One subsystem of EMBL GEMs Polynucleobacter necessarius STIR1, a genome-scale metabolic model of Polynucleobacter necessarius STIR1: 13 reactions and 12 genes.
The model file names no subsystems; reactions are grouped by the subsystem or pathway that their identifiers have in BiGG, VMH, KEGG or MetaCyc, so a group may be only a fragment of its pathway.

reaction | equation | compartment | EC | gene rule | PMID
Aspartate-semialdehyde dehydrogenase | L-Aspartate 4-semialdehyde + NADP+ + Phosphate <-> 4-Phospho-L-aspartate + H+ + NADPH | cytosol | 1.2.1.11 | WP_041397197.1 | -
Aspartate kinase | L-Aspartate + ATP <-> 4-Phospho-L-aspartate + ADP | cytosol | 2.7.2.4 | WP_012357925.1 | -
L-allo-threonine dehydrogenase | L-Allo-threonine + NADP+ <-> L-2-Amino-3-oxobutanoate + H+ + NADPH | cytosol | 1.1.1.381 | - | -
Dihydrodipicolinate synthase | L-Aspartate 4-semialdehyde + Pyruvate -> 2,3-Dihydrodipicolinate + H+ + 2 H2O | cytosol | - | WP_012357939.1 | -
Dihydrodipicolinate reductase (NADPH) | 2,3-Dihydrodipicolinate + H+ + NADPH -> NADP+ + 2,3,4,5-Tetrahydrodipicolinate | cytosol | 1.3.1.26 | WP_012357315.1 | -
Tetrahydrodipicolinate succinylase | H2O + Succinyl-CoA + 2,3,4,5-Tetrahydrodipicolinate -> CoA + N-Succinyl-2-L-amino-6-oxoheptanedioate | cytosol | 2.3.1.117 | WP_012357531.1 | -
Succinyldiaminopimelate transaminase | 2-Oxoglutarate + N-Succinyl-LL-2,6-diaminoheptanedioate <-> L-Glutamate + N-Succinyl-2-L-amino-6-oxoheptanedioate | cytosol | 2.6.1.17 | WP_012358302.1 | -
Homoserine kinase | ATP + L-Homoserine -> ADP + H+ + O-Phospho-L-homoserine | cytosol | 2.7.1.39 | WP_012358290.1 | -
Threonine synthase | H2O + O-Phospho-L-homoserine -> Phosphate + L-Threonine | cytosol | 4.2.3.1 | WP_012357485.1 | -
Succinyl-diaminopimelate desuccinylase | H2O + N-Succinyl-LL-2,6-diaminoheptanedioate -> LL-2,6-Diaminoheptanedioate + Succinate | cytosol | 3.5.1.18 | WP_012357530.1 | -
Diaminopimelate epimerase | LL-2,6-Diaminoheptanedioate <-> Meso-2,6-Diaminoheptanedioate | cytosol | 5.1.1.7 | WP_081429559.1 | -
Diaminopimelate decarboxylase | Meso-2,6-Diaminoheptanedioate + H+ -> CO2 + L-Lysine | cytosol | 4.1.1.20 | WP_012357178.1 | -
Lysine decarboxylase | H+ + L-Lysine -> 1,5-Diaminopentane + CO2 | cytosol | 4.1.1.18 | WP_012358112.1 | -

Genes: WP_041397197.1, WP_012357925.1, WP_012357178.1, WP_081429559.1, WP_012357315.1, WP_012357939.1, WP_012358290.1, WP_012358112.1, WP_012357530.1, WP_012358302.1, WP_012357531.1, WP_012357485.1

Subsystem: Threonine and Lysine Metabolism